Organism: Acinetobacter guerrae. Proteins placed by automatic annotation (unreviewed entries).

Member: preQ1 synthase (EC 1.7.1.13). Genes: queF (D7V21_05885, A0A3A8EW02)
  7-aminomethyl-7-carbaguanine + 2 NADP(+) = 7-cyano-7-carbaguanine + 2 NADPH + 3 H(+) [RHEA:13409]
Member: tRNA-guanosine(34) preQ1 transglycosylase (EC 2.4.2.29). Genes: tgt (D7V21_00570, A0A3A8EZG4)
  7-aminomethyl-7-carbaguanine + guanosine(34) in tRNA = 7-aminomethyl-7-carbaguanosine(34) in tRNA + guanine [RHEA:24104]
Member: S-adenosylmethionine:tRNA ribosyltransferase-isomerase (EC 2.4.99.17). Genes: queA (D7V21_00585, A0A3A8F5A5)
  7-aminomethyl-7-carbaguanosine(34) in tRNA + S-adenosyl-L-methionine = epoxyqueuosine(34) in tRNA + adenine + L-methionine + 2 H(+) [RHEA:32155]
Member: epoxyqueuosine reductase (EC 1.17.99.6). Genes: queH (D7V21_02220, A0A3A8EY95), queG (D7V21_04240, A0A3A8F312)
  epoxyqueuosine(34) in tRNA + AH2 = queuosine(34) in tRNA + A + H2O [RHEA:32159]

Pathway: tRNA-queuosine biosynthesis (trna modification) in Acinetobacter guerrae.
